# Porphyrin metabolism - Corynebacterium durum
KEGG pathway cdur00860
Organism: Corynebacterium durum (Prokaryotes > Bacteria > Actinomycetota > Corynebacterium)
Derived from the reference map by orthology, which does not show that the pathway is active here.
Class: Metabolism > Metabolism of cofactors and vitamins

Cobalamin biosynthesis, cobyrinate a,c-diamide => cobalamin (module M00122, complete in this genome)
1) Cob(II)yrinate a,c diamide => Adenosyl cobyrinate a,c diamide. 2 ATP + 2 Cob(II)yrinate a,c diamide + [Reduced NADPH---hemoprotein reductase] <=> 2 Triphosphate + 2 Adenosyl cobyrinate a,c diamide + [Oxidized NADPH---hemoprotein reductase] (R12184, EC 2.5.1.17). Catalysed by cob(I)alamin adenosyltransferase: CDUR_11090; cob(I)alamin adenosyltransferase: cobO (CDUR_08120).
2) Adenosyl cobyrinate a,c diamide => Adenosyl cobyrinate hexaamide. Adenosyl cobyrinate a,c diamide + 4 L-Glutamine + 4 ATP + 4 H2O <=> Adenosyl cobyrinate hexaamide + 4 L-Glutamate + 4 Orthophosphate + 4 ADP (R05225, EC 6.3.5.10). Catalysed by adenosylcobyric acid synthase: cobQ (CDUR_08170).
3) Adenosyl cobyrinate hexaamide => Adenosyl cobinamide. ATP + Adenosyl cobyrinate hexaamide + (R)-1-Aminopropan-2-ol <=> ADP + Orthophosphate + Adenosyl cobinamide (R07302, EC 6.3.1.10). Catalysed by adenosylcobinamide-phosphate synthase: CDUR_09555.
4) Adenosyl cobinamide => Adenosyl cobinamide phosphate. Adenosyl cobinamide + ATP <=> Adenosyl cobinamide phosphate + ADP (R05221, EC 2.7.1.156). Catalysed by adenosylcobinamide kinase / adenosylcobinamide-phosphate guanylyltransferase: cobU (CDUR_09250). Alternatively: Adenosyl cobinamide + GTP <=> Adenosyl cobinamide phosphate + GDP (R06558, EC 2.7.1.156). Catalysed by adenosylcobinamide kinase / adenosylcobinamide-phosphate guanylyltransferase: cobU.
- Alternative to steps 3-4: Adenosyl cobyrinate hexaamide => Adenosyl cobinamide phosphate. Adenosyl cobyrinate hexaamide + D-1-Aminopropan-2-ol O-phosphate + ATP <=> Adenosyl cobinamide phosphate + ADP + Orthophosphate (R06529, EC 6.3.1.10). Catalysed by adenosylcobinamide-phosphate synthase: CDUR_09555.
5) Adenosyl cobinamide phosphate => Adenosine-GDP-cobinamide. Adenosyl cobinamide phosphate + GTP <=> Adenosine-GDP-cobinamide + Diphosphate (R05222, EC 2.7.7.62). Catalysed by adenosylcobinamide kinase / adenosylcobinamide-phosphate guanylyltransferase: cobU.
6) New starting compound: Dimethylbenzimidazole => N1-(5-Phospho-alpha-D-ribosyl)-5,6-dimethylbenzimidazole. Nicotinate D-ribonucleotide + Dimethylbenzimidazole <=> Nicotinate + N1-(5-Phospho-alpha-D-ribosyl)-5,6-dimethylbenzimidazole + H+ (R04148, EC 2.4.2.21). Catalysed by nicotinate-nucleotide--dimethylbenzimidazole phosphoribosyltransferase: cobT (CDUR_09255).
7) N1-(5-Phospho-alpha-D-ribosyl)-5,6-dimethylbenzimidazole => alpha-Ribazole. N1-(5-Phospho-alpha-D-ribosyl)-5,6-dimethylbenzimidazole + H2O <=> alpha-Ribazole + Orthophosphate (R04594, EC 3.1.3.73). Catalysed by ribonuclease H / adenosylcobalamin/alpha-ribazole phosphatase: pspA (CDUR_09515).
8) Adenosine-GDP-cobinamide + alpha-Ribazole => Cobamide coenzyme. Cobamide coenzyme + GMP <=> Adenosine-GDP-cobinamide + alpha-Ribazole (R05223, EC 2.7.8.26). Catalysed by adenosylcobinamide-GDP ribazoletransferase: cobS (CDUR_09260).

Heme biosynthesis, bacteria, glutamyl-tRNA => coproporphyrin III => heme (module M00926, complete in this genome)
1) L-Glutamyl-tRNA(Glu) => (S)-4-Amino-5-oxopentanoate. L-Glutamyl-tRNA(Glu) + NADPH + H+ <=> (S)-4-Amino-5-oxopentanoate + tRNA(Glu) + NADP+ (R04109, EC 1.2.1.70). Catalysed by glutamyl-tRNA reductase: hemA (CDUR_01635).
2) (S)-4-Amino-5-oxopentanoate => 5-Aminolevulinate. 5-Aminolevulinate <=> (S)-4-Amino-5-oxopentanoate (R02272, EC 5.4.3.8). Catalysed by glutamate-1-semialdehyde 2,1-aminomutase: hemL2 (CDUR_01685).
3) 5-Aminolevulinate => Porphobilinogen. 2 5-Aminolevulinate <=> Porphobilinogen + 2 H2O (R00036, EC 4.2.1.24). Catalysed by porphobilinogen synthase: hemB (CDUR_01655).
4) Porphobilinogen => Hydroxymethylbilane. 4 Porphobilinogen + H2O <=> Hydroxymethylbilane + 4 Ammonia (R00084, EC 2.5.1.61). Catalysed by hydroxymethylbilane synthase: hemC (CDUR_01640).
5) Hydroxymethylbilane => Uroporphyrinogen III. Hydroxymethylbilane <=> Uroporphyrinogen III + H2O (R03165, EC 4.2.1.75). Catalysed by uroporphyrinogen III methyltransferase / synthase: cysG (CDUR_01650).
6) Uroporphyrinogen III => Coproporphyrinogen III. Uroporphyrinogen III <=> Coproporphyrinogen III + 4 CO2 (R03197, EC 4.1.1.37). Catalysed by uroporphyrinogen decarboxylase: hemE (CDUR_01675).
7) Coproporphyrinogen III => Coproporphyrin III. Coproporphyrinogen III + 3 Oxygen <=> Coproporphyrin III + 3 Hydrogen peroxide (R04178, EC 1.3.3.15). Catalysed by protoporphyrinogen/coproporphyrinogen III oxidase: hemY (CDUR_01680).
8) Coproporphyrin III => Fe-coproporphyrin III. Fe-coproporphyrin III + 2 H+ <=> Coproporphyrin III + Fe2+ (R11329, EC 4.99.1.9). Catalysed by protoporphyrin/coproporphyrin ferrochelatase: hemH (CDUR_06485).
9) Fe-coproporphyrin III => Heme. Fe-coproporphyrin III + 2 Hydrogen peroxide <=> Heme + 2 CO2 + 4 H2O (R11522, EC 1.3.98.5). Catalysed by hydrogen peroxide-dependent heme synthase: CDUR_07475.

Cobalamin biosynthesis, aerobic, uroporphyrinogen III => precorrin 2 => cobyrinate a,c-diamide (module M00925, partly present)
1) Uroporphyrinogen III => Precorrin 2. 2 S-Adenosyl-L-methionine + Uroporphyrinogen III <=> 2 S-Adenosyl-L-homocysteine + Precorrin 2 (R03194, EC 2.1.1.107). Catalysed by uroporphyrin-III C-methyltransferase: sumT (CDUR_08100); uroporphyrinogen III methyltransferase / synthase: cysG.
2) Precorrin 2 => Precorrin 3A. S-Adenosyl-L-methionine + Precorrin 2 <=> S-Adenosyl-L-homocysteine + Precorrin 3A + H+ (R03948, EC 2.1.1.130). Catalysed by precorrin-2 C20-methyltransferase / precorrin-3B C17-methyltransferase: cobI (CDUR_06760).
3) Precorrin 3A => Precorrin 3B. Precorrin 3A + Oxygen + NADH + H+ <=> Precorrin 3B + NAD+ + H2O (R05217, EC 1.14.13.83). Catalysed by precorrin-3B synthase: sir1 (CDUR_06750).
4) Precorrin 3B => Precorrin 4. S-Adenosyl-L-methionine + Precorrin 3B <=> S-Adenosyl-L-homocysteine + Precorrin 4 (R05180, EC 2.1.1.131). Catalysed by precorrin-2 C20-methyltransferase / precorrin-3B C17-methyltransferase: cobI.
5) Precorrin 4 => Precorrin 5. S-Adenosyl-L-methionine + Precorrin 4 <=> S-Adenosyl-L-homocysteine + Precorrin 5 (R05181, EC 2.1.1.133). Catalysed by precorrin-4/cobalt-precorrin-4 C11-methyltransferase: cobM (CDUR_06775).
6) Precorrin 5 => Precorrin 6X. Precorrin 6X + Acetate + S-Adenosyl-L-homocysteine <=> Precorrin 5 + S-Adenosyl-L-methionine + H2O (R05219, EC 2.1.1.152). Catalysed by precorrin-6A synthase: CDUR_03825.
7) Precorrin 6X => Precorrin 6Y. Precorrin 6Y + NADP+ <=> Precorrin 6X + NADPH + H+ (R05150, EC 1.3.1.54). Catalysed by precorrin-6A/cobalt-precorrin-6A reductase: cobK (CDUR_06770).
8) Precorrin 6Y => Precorrin 8X. 2 S-Adenosyl-L-methionine + Precorrin 6Y <=> 2 S-Adenosyl-L-homocysteine + Precorrin 8X + CO2 (R05149, EC 2.1.1.132). Catalysed by precorrin-6B C5,15-methyltransferase / cobalt-precorrin-6B C5,C15-methyltransferase: cobL (CDUR_06780).
9) Precorrin 8X <=> Hydrogenobyrinate (R05177, EC 5.4.99.61). Catalysed by precorrin-8X/cobalt-precorrin-8 methylmutase: cobH (CDUR_06755).
10) Hydrogenobyrinate => Hydrogenobyrinate a,c diamide. Hydrogenobyrinate + 2 L-Glutamine + 2 ATP + 2 H2O <=> Hydrogenobyrinate a,c diamide + 2 Orthophosphate + 2 L-Glutamate + 2 ADP (R05224, EC 6.3.5.9). Catalysed by cobyrinic acid a,c-diamide synthase: cobB1 (CDUR_08115).
11) Hydrogenobyrinate a,c diamide => Cob(II)yrinate a,c diamide. Hydrogenobyrinate a,c diamide + Cobalt ion + ATP + H2O <=> Cob(II)yrinate a,c diamide + Orthophosphate + ADP + H+ (R05227, EC 6.6.1.2). Catalysed by cobaltochelatase CobN: cobN (CDUR_06745).

Heme biosynthesis, plants and bacteria, glutamate => heme (module M00121, partly present)
1) L-Glutamate => L-Glutamyl-tRNA(Glu). tRNA(Glu) + L-Glutamate + ATP <=> L-Glutamyl-tRNA(Glu) + Diphosphate + AMP (R05578, EC 6.1.1.17). Catalysed by glutamyl-tRNA synthetase: gluQ (CDUR_00755), gltX (CDUR_05615).
2) L-Glutamyl-tRNA(Glu) => (S)-4-Amino-5-oxopentanoate. Reaction R04109 (hemA), as in step 1 of module M00926.
3) (S)-4-Amino-5-oxopentanoate => 5-Aminolevulinate. Reaction R02272 (hemL2), as in step 2 of module M00926.
4) 5-Aminolevulinate => Porphobilinogen. Reaction R00036 (hemB), as in step 3 of module M00926.
5) Porphobilinogen => Hydroxymethylbilane. Reaction R00084 (hemC), as in step 4 of module M00926.
6) Hydroxymethylbilane => Uroporphyrinogen III. Reaction R03165 (cysG), as in step 5 of module M00926.
7) Uroporphyrinogen III => Coproporphyrinogen III. Reaction R03197 (hemE), as in step 6 of module M00926.
8) Coproporphyrinogen III => Protoporphyrinogen IX. Reaction R03220 or R06895. No gene is listed for this step.
9) Protoporphyrinogen IX => Protoporphyrin. Protoporphyrinogen IX + 3 Oxygen <=> Protoporphyrin + 3 Hydrogen peroxide (R03222, EC 1.3.3.4). Catalysed by protoporphyrinogen/coproporphyrinogen III oxidase: hemY.
10) Protoporphyrin => Heme. Protoporphyrin + Fe2+ <=> Heme + 2 H+ (R00310, EC 4.98.1.1). Catalysed by protoporphyrin/coproporphyrin ferrochelatase: hemH.

Further reactions
- Cobalt-sirohydrochlorin => Cobalt-factor III. Cobalt-sirohydrochlorin + S-Adenosyl-L-methionine <=> Cobalt-factor III + S-Adenosyl-L-homocysteine (R05808, EC 2.1.1.151). Catalysed by precorrin-2 C20-methyltransferase / precorrin-3B C17-methyltransferase: cobI.
- Cobalt-precorrin 4 => Cobalt-precorrin 5A. Cobalt-precorrin 4 + S-Adenosyl-L-methionine <=> Cobalt-precorrin 5A + S-Adenosyl-L-homocysteine (R05810, EC 2.1.1.271). Catalysed by precorrin-4/cobalt-precorrin-4 C11-methyltransferase: cobM.
- Cobalt-precorrin 6 => Cobalt-dihydro-precorrin 6. Cobalt-precorrin 6 + NADH + H+ <=> Cobalt-dihydro-precorrin 6 + NAD+ (R05812, EC 1.3.1.106). Catalysed by precorrin-6A/cobalt-precorrin-6A reductase: cobK.
- Cobalt-dihydro-precorrin 6 => Cobalt-precorrin 7. Cobalt-dihydro-precorrin 6 + S-Adenosyl-L-methionine <=> Cobalt-precorrin 7 + S-Adenosyl-L-homocysteine + CO2 (R07774, EC 2.1.1.196). Catalysed by precorrin-6B C5,15-methyltransferase / cobalt-precorrin-6B C5,C15-methyltransferase: cobL.
- Cobalt-precorrin 7 => Cobalt-precorrin 8. Cobalt-precorrin 7 + S-Adenosyl-L-methionine <=> Cobalt-precorrin 8 + S-Adenosyl-L-homocysteine (R07775, EC 2.1.1.289). Catalysed by precorrin-6B C5,15-methyltransferase / cobalt-precorrin-6B C5,C15-methyltransferase: cobL.
- Cobalt-precorrin 8 <=> Cobyrinate (R05814, EC 5.4.99.60). Catalysed by precorrin-8X/cobalt-precorrin-8 methylmutase: cobH.
- Cobyrinate => Cob(II)yrinate a,c diamide. Cobyrinate + 2 L-Glutamine + 2 ATP + 2 H2O <=> Cob(II)yrinate a,c diamide + 2 L-Glutamate + 2 ADP + 2 Orthophosphate (R05815, EC 6.3.5.11). Catalysed by cobyrinic acid a,c-diamide synthase: cobB1.
- Fe-coproporphyrin III => Heme. Fe-coproporphyrin III + 2 S-Adenosyl-L-methionine <=> Heme + 2 CO2 + 2 5'-Deoxyadenosine + 2 L-Methionine (R12002, EC 1.3.98.6). Catalysed by AdoMet-dependent heme synthase: albA (CDUR_10360).
- Cob(I)yrinate a,c diamide => Adenosyl cobyrinate a,c diamide. Cob(I)yrinate a,c diamide + ATP <=> Adenosyl cobyrinate a,c diamide + Triphosphate (R05220, EC 2.5.1.17). Catalysed by cob(I)alamin adenosyltransferase: CDUR_11090; cob(I)alamin adenosyltransferase: cobO.
- Uroporphyrinogen I => Coproporphyrinogen I. Uroporphyrinogen I <=> Coproporphyrinogen I + 4 CO2 (R04972, EC 4.1.1.37). Catalysed by uroporphyrinogen decarboxylase: hemE.
- Protoporphyrin => Magnesium protoporphyrin. ATP + Protoporphyrin + Magnesium cation + H2O <=> ADP + Orthophosphate + Magnesium protoporphyrin + 2 H+ (R03877, EC 6.6.1.1). Catalysed by magnesium chelatase subunit I: bchI (CDUR_08130).
- Heme => Heme O. Heme + H2O + trans,trans-Farnesyl diphosphate <=> Heme O + Diphosphate (R07411, EC 2.5.1.141). Catalysed by heme o synthase: ctaB (CDUR_06365).
- Heme O => Heme A. Heme O + H2O + 2 Acceptor <=> Heme A + 2 Reduced acceptor (R07412, EC 1.17.99.9). Catalysed by heme a synthase: ctaA1 (CDUR_06375).
- Heme => Biliverdin + Fe2+. Heme + 6 Reduced ferredoxin + 3 Oxygen + 6 H+ <=> Biliverdin + Fe2+ + CO + 6 Oxidized ferredoxin + 3 H2O (R11579, EC 1.14.15.20). Catalysed by heme oxygenase (biliverdin-producing, ferredoxin): hmuO (CDUR_09455).
- Cob(I)alamin => Cobamide coenzyme. ATP + Cob(I)alamin <=> Triphosphate + Cobamide coenzyme (R01492, EC 2.5.1.17). Catalysed by cob(I)alamin adenosyltransferase: CDUR_11090; cob(I)alamin adenosyltransferase: cobO.
- Cobinamide => Adenosyl cobinamide. ATP + Cobinamide <=> Triphosphate + Adenosyl cobinamide (R07268, EC 2.5.1.17). Catalysed by cob(I)alamin adenosyltransferase: CDUR_11090; cob(I)alamin adenosyltransferase: cobO.

Modules complete in this genome
- Cobalamin biosynthesis, cobyrinate a,c-diamide => cobalamin (M00122)
- Heme biosynthesis, bacteria, glutamyl-tRNA => coproporphyrin III => heme (M00926)
